FAD biosynthesis in Proteus myxofaciens ATCC 19692

Class: Cofactor biosynthesis. Proteins placed by automatic annotation (unreviewed entries).

Sub-pathway: FAD from FMN
Step 1 of 1: FAD synthase (EC 2.7.7.2); riboflavin kinase (EC 2.7.1.26). Genes: M983_2248 (A0A198FN50)
  FMN + ATP + H(+) = FAD + diphosphate [RHEA:17237]
  riboflavin + ATP = FMN + ADP + H(+) [RHEA:14357]
